AGORA2 Lachnospiraceae nov ERR2221266: Tryptophan metabolism
Organism: Lachnospiraceae nov ERR2221266
9 reactions and 8 genes.
Reactions are grouped by the subsystem they have in other AGORA2 strains.

1. Acetyl Coenzyme A C-Acetyltransferase, EC 2.3.1.9
   2 Acetyl-CoA <-> Acetoacetyl-CoA + Coenzyme A  (cytoplasm)
   Genes: ERR2221266.contigs.RAST.CDS.1575 or ERR2221266.contigs.RAST.CDS.1575
   Rhea 21039; KEGG R00238; MetaNetX MNXR95194

2. anthranilate synthase, EC 4.1.3.27
   chorismate + L-glutamine -> anthranilate + L-glutamate + proton + Pyruvate  (cytoplasm)
   Genes: ERR2221266.contigs.RAST.CDS.318 and ERR2221266.contigs.RAST.CDS.317
   MetaNetX MNXR32743

3. anthranilate phosphoribosyltransferase, EC 2.4.2.18
   anthranilate + 5-Phospho-alpha-D-ribose 1-diphosphate -> Diphosphate + N-(5-Phospho-D-ribosyl)anthranilate  (cytoplasm)
   Genes: ERR2221266.contigs.RAST.CDS.316
   MetaNetX MNXR68365

4. phosphoribosylanthranilate isomerase, EC 5.3.1.24
   N-(5-Phospho-D-ribosyl)anthranilate <-> 1-(2-Carboxyphenylamino)-1-deoxy-D-ribulose 5-phosphate  (cytoplasm)
   Genes: ERR2221266.contigs.RAST.CDS.314
   MetaNetX MNXR4422

5. indole-3-glycerol-phosphate synthase, EC 4.1.1.48
   1-(2-Carboxyphenylamino)-1-deoxy-D-ribulose 5-phosphate + proton -> C-(3-Indolyl)-glycerol 3-phosphate + Carbon dioxide + Water  (cytoplasm)
   Genes: ERR2221266.contigs.RAST.CDS.315
   MetaNetX MNXR3091

6. tryptophan synthase (indoleglycerol phosphate), EC 4.2.1.20
   C-(3-Indolyl)-glycerol 3-phosphate + L-serine -> Glyceraldehyde 3-phosphate + Water + L-tryptophan  (cytoplasm)
   Genes: ERR2221266.contigs.RAST.CDS.313 and ERR2221266.contigs.RAST.CDS.312
   MetaNetX MNXR7565

7. (1S,2R)-1-C-(indol-3-yl)glycerol 3-phosphate, EC 4.2.1.20
   C-(3-Indolyl)-glycerol 3-phosphate <-> Glyceraldehyde 3-phosphate + Indole  (cytoplasm)
   Genes: ERR2221266.contigs.RAST.CDS.313 and ERR2221266.contigs.RAST.CDS.312
   MetaNetX MNXR9546

8. tryptophan synthase (indole), EC 4.2.1.122, 4.2.1.20
   Indole + L-serine -> Water + L-tryptophan  (cytoplasm)
   Genes: ERR2221266.contigs.RAST.CDS.313 and ERR2221266.contigs.RAST.CDS.312

9. anthranilate synthase 2, EC 4.1.3.27
   chorismate + Ammonium -> anthranilate + Water + proton + Pyruvate  (cytoplasm)
   Genes: ERR2221266.contigs.RAST.CDS.318 and ERR2221266.contigs.RAST.CDS.317
   MetaNetX MNXR81688